# beta-Lactam resistance - Thermoanaerobacter wiegelii
KEGG pathway twi01501
Organism: Thermoanaerobacter wiegelii (Prokaryotes > Bacteria > Clostridia > Thermoanaerobacter)
The steps and any description are KEGG's general ones. This genome's genes are matched to them by orthology.
Class: Human Diseases > Drug resistance: antimicrobial

## Interactions and regulation (reference wiring, genes placed by orthology)
- beta-Lactam antibiotics inhibits Thewi_0329 [mrcA] and Thewi_0987 [mrdA]/Thewi_1207 [mrdA].
- beta-Lactam antibiotics indirectly activates Thewi_0696 [oppA] group (Thewi_0696 [oppA], Thewi_0697 [oppA], Thewi_1993 [oppA], Thewi_0698 [oppB], Thewi_0699 [oppC], Thewi_0700 [oppD], Thewi_0701 [oppF]).
- Thewi_0696 [oppA] group indirectly activates Thewi_0230 [nagZ].

## Genes
- Thewi_0230: glycoside hydrolase family 3 domain protein [K01207; EC 3.2.1.52]
- Thewi_0696: ABC-type transporter, periplasmic subunit [K15580]
- Thewi_0697: ABC-type transporter, periplasmic subunit [K15580]
- Thewi_1993: ABC-type transporter, periplasmic subunit [K15580]
- Thewi_0698: ABC-type transporter, integral membrane subunit [K15581]
- Thewi_0699: ABC-type transporter, integral membrane subunit [K15582]
- Thewi_0700: oligopeptide/dipeptide ABC transporter, ATPase subunit [K15583]
- Thewi_0701: hypothetical protein [K10823]
- Thewi_0329: penicillin-binding protein, 1A family [K05366; EC 2.4.99.28, 3.4.16.4]
- Thewi_0987: Penicillin-binding protein dimerization domain-containing protein [K05515; EC 3.4.16.4]
- Thewi_1207: penicillin-binding protein transpeptidase [K05515; EC 3.4.16.4]
